Gluconeogenesis in Methanosarcina horonobensis HB-1 = JCM 15518

Class: Carbohydrate biosynthesis. Proteins placed by automatic annotation (unreviewed entries).

Member: pyruvate, water dikinase (EC 2.7.9.2). Genes: MSHOH_2521 (A0A0E3SB42), MSHOH_1694 (A0A0E3SDK2)
  pyruvate + ATP + H2O = phosphoenolpyruvate + AMP + phosphate + 2 H(+) [RHEA:11364]
Member: triose-phosphate isomerase (EC 5.3.1.1). Genes: tpiA (MSHOH_0038, A0A0E3S7L1)
  D-glyceraldehyde 3-phosphate = dihydroxyacetone phosphate [RHEA:18585]
